Organism: Polaromonas vacuolata. Proteins placed by automatic annotation (unreviewed entries).

Sub-pathway: UDP-N-acetyl-alpha-D-glucosamine from N-acetyl-alpha-D-glucosamine 1-phosphate
Step 1 of 1: UDP-N-acetylglucosamine diphosphorylase (EC 2.7.7.23); glucosamine-1-phosphate N-acetyltransferase (EC 2.3.1.157). Genes: glmU (HC248_02998, A0A6H2HCR7)
  N-acetyl-alpha-D-glucosamine 1-phosphate + UTP + H(+) = UDP-N-acetyl-alpha-D-glucosamine + diphosphate [RHEA:13509]
  alpha-D-glucosamine 1-phosphate + acetyl-CoA = N-acetyl-alpha-D-glucosamine 1-phosphate + CoA + H(+) [RHEA:13725]

Pathway: UDP-N-acetyl-alpha-D-glucosamine biosynthesis (nucleotide-sugar biosynthesis) in Polaromonas vacuolata.
